Selenocompound metabolism in Chlamydophila abortus (strain S26/3)
Subsystem of Path2Models BMID000000141383, a genome-scale metabolic model of Chlamydophila abortus (strain S26/3). It holds 5 reactions and 3 genes.
The model assigns no subsystems; reactions are grouped by the KEGG pathway of their KEGG reaction, so a group may be only a fragment of its pathway. Arrows are two-way because the pipeline did not curate directions.

1. Hydrogen selenide:NADP+ oxidoreductase (MNXR15372_i), EC 1.8.1.2, 1.8.1.9
   2 H(+) + 3 H2O + 3 NADP(+) + hydrogen selenide ⇌ 5 H(+) + selenous acid + 3 NADPH  (intracellular)
   Genes: CAB454

2. Selenomethionine:tRNAMet ligase (AMP-forming) (MNXR59708_i), EC 6.1.1.10
   diphosphate(3-) + AMP + Sem-tRNA(Met) ⇌ L-selenomethionine + ATP + tRNA(Met)  (intracellular)
   Genes: CAB622

3. L-selenocysteine selenide-lyase (L-alanine-forming) (MNXR57189_i), EC 4.4.1.16
   H(+) + L-alanine zwitterion + an oxidized electron acceptor + hydrogen selenide ⇌ AH2 + L-selenocysteine zwitterion  (intracellular)
   Genes: CAB054

4. Se-methyl-L-selenocysteine methaneselenol-lyase (deaminating; pyruvate-forming) (MNXR61123_i), EC 4.4.1.16
   H2O + Se-methyl-L-selenocysteine zwitterion ⇌ NH4(+) + pyruvate + methylselenol  (intracellular)
   Genes: CAB054

5. methaneselenol:NADP+ oxidoreductase (MNXR61128_i), EC 1.8.1.9
   2 H2O + 2 NADP(+) + methylselenol ⇌ 2 H(+) + Methylselenic acid + 2 NADPH  (intracellular)
   Genes: CAB454